# Carbohydrate metabolism > nucleotide sugar biosynthesis > UDP-D-galacturonic acid biosynthesis

Organism: Panicum hallii
Source: MapMan bin assignment (PLAZA 5.0)

Carbohydrate metabolism > nucleotide sugar biosynthesis > UDP-D-galacturonic acid biosynthesis > UDP-D-glucuronic acid 4-epimerase (5):
Pahal.1G427800 Pahal.2G322300 Pahal.6G249000 Pahal.6G273800 Pahal.9G531200

Carbohydrate metabolism > nucleotide sugar biosynthesis > UDP-D-galacturonic acid biosynthesis > salvage biosynthesis (1):
Pahal.7G284500

Identifier: 3.13.4
Parent bin: Carbohydrate metabolism > nucleotide sugar biosynthesis
Child terms with annotated genes: Carbohydrate metabolism > nucleotide sugar biosynthesis > UDP-D-galacturonic acid biosynthesis > UDP-D-glucuronic acid 4-epimerase (5); Carbohydrate metabolism > nucleotide sugar biosynthesis > UDP-D-galacturonic acid biosynthesis > salvage biosynthesis (1)
